One subsystem of EMBL GEMs Thermotoga maritima MSB8, a genome-scale metabolic model of Thermotoga maritima MSB8: 10 reactions and 8 genes.
The model file names no subsystems; reactions are grouped by the subsystem or pathway that their identifiers have in BiGG, VMH, KEGG or MetaCyc, so a group may be only a fragment of its pathway.

- 2-Amino-4-hydroxy-6-(erythro-1,2,3-trihydroxypropyl)dihydropteridine triphosphate + 3 H2O => Dihydroneopterin + 2 H+ + 3 Phosphate in the cytosol. Alkaline phosphatase  Dihydroneopterin (EC 3.1.3.1), encoded by NP_227971.1.
- 2 H+ + 5forthf c => 5,10-Methenyltetrahydrofolate + Ammonium in the cytosol. Formimidoyltransferase cyclodeaminase reversible (EC 4.3.1.4), encoded by NP_229360.1.
- H2O + 5,10-Methenyltetrahydrofolate <=> 10-Formyltetrahydrofolate + H+ in the cytosol. Methenyltetrahydrofolate cyclohydrolase (EC 3.5.4.9), encoded by NP_229564.1.
- 5,10-Methylenetetrahydrofolate + Nicotinamide adenine dinucleotide phosphate <=> 5,10-Methenyltetrahydrofolate + Nicotinamide adenine dinucleotide phosphate - reduced in the cytosol. Methylenetetrahydrofolate dehydrogenase (NADP) (EC 1.5.1.5), encoded by NP_229564.1.
- Glycolaldehyde + H2O + Nicotinamide adenine dinucleotide => Glycolate + 2 H+ + Nicotinamide adenine dinucleotide - reduced in the cytosol. Glycolaldehyde dehydrogenase (EC 1.2.1.21), no gene assigned.
- L-Glutamate + 5forthf c <=> H+ + 5,6,7,8-Tetrahydrofolate + N-Formimidoyl-L-glutamate in the cytosol. Formimidoyltransferase cyclodeaminase (EC 4.3.1.4), encoded by NP_228652.1.
- ATP + Formate + 5,6,7,8-Tetrahydrofolate => 10-Formyltetrahydrofolate + ADP + Phosphate in the cytosol. Formate-tetrahydrofolate ligase (EC 6.3.4.3), encoded by NP_229563.1.
- ATP + 2 Amino 4 hydroxy 6 hydroxymethyl 7 8 dihydropteridine => AMP + H+ + 2 Amino 4 hydroxy 6 hydroxymethyl 7 8 dihydropteridine diphosphate in the cytosol. 2-amino-4-hydroxy-6-hydroxymethyldihydropteridine diphosphokinase, encoded by NP_227857.1.
- 4-Aminobenzoate + 2 Amino 4 hydroxy 6 hydroxymethyl 7 8 dihydropteridine diphosphate => Dihydropteroate + Diphosphate in the cytosol. Dihydropteroate synthase (EC 2.5.1.15), encoded by NP_227856.1.
- 2 H+ + 5,10-Methylenetetrahydrofolate + Nicotinamide adenine dinucleotide - reduced => 5-Methyltetrahydrofolate + Nicotinamide adenine dinucleotide in the cytosol. 5,10-methylenetetrahydrofolate reductase (NADH) (EC 1.5.1.20), encoded by NP_228083.1.

Genes: NP_227971.1, NP_227856.1, NP_229360.1, NP_229563.1, NP_228652.1, NP_227857.1, NP_229564.1, NP_228083.1

Subsystem: Folate Metabolism